Cobalamine/B12 biosynthesis in Geoglobus acetivorans SBH6

Genome GCA_000789255.1 (Euryarchaeota); 17 of 24 orthologous groups present.

- CysG, Uroporphyrinogen-III C-methyltransferase (COG0007; EC 2.1.1.107): GACE_0108 (AIY89165.1, 249 aa), GACE_1800 (AIY90828.1, 232 aa)
  uroporphyrinogen III + 2 S-adenosyl-L-methionine = precorrin-2 + 2 S-adenosyl-L-homocysteine + H(+)
- CobF, Precorrin-2 methylase (COG2243; EC 2.1.1.130): GACE_1795 (AIY90823.1, 196 aa)
  precorrin-2 + S-adenosyl-L-methionine = precorrin-3A + S-adenosyl-L-homocysteine + H(+)
- CobJ, Precorrin-3B methylase (COG1010; EC 2.1.1.131): GACE_1792 (AIY90820.1, 231 aa)
  precorrin-3B + S-adenosyl-L-methionine = precorrin-4 + S-adenosyl-L-homocysteine + 3 H(+)
- CobM, Precorrin-4 methylase (COG2875; EC 2.1.1.133;EC 2.1.1.271): GACE_1794 (AIY90822.1, 235 aa)
  precorrin-4 + S-adenosyl-L-methionine = precorrin-5 + S-adenosyl-L-homocysteine; Co-precorrin-4 + S-adenosyl-L-methionine = Co-precorrin-5A + S-adenosyl-L-homocysteine + H(+)
- CobL, Precorrin-6B methylase 1 (COG2241; EC 2.1.1.132): GACE_1798 (AIY90826.1, 182 aa)
  precorrin-6B + 2 S-adenosyl-L-methionine = precorrin-8X + 2 S-adenosyl-L-homocysteine + CO2 + 3 H(+)
- CobL, Precorrin-6B methylase 2 (COG2242; EC 2.1.1.132): GACE_0745 (AIY89794.1, 190 aa), GACE_1796 (AIY90824.1, 179 aa)
  precorrin-6B + 2 S-adenosyl-L-methionine = precorrin-8X + 2 S-adenosyl-L-homocysteine + CO2 + 3 H(+)
- CobH, Precorrin-8X methylmutase CbiC/CobH (COG2082; EC 5.4.99.61): GACE_1791 (AIY90819.1, 201 aa)
  precorrin-8X + 3 H(+) = hydrogenobyrinate
- CobB, Cobyrinic acid a,c-diamide synthase (COG1797; EC 6.3.5.9;EC6.3.5.11): GACE_1805 (AIY90833.1, 424 aa)
  hydrogenobyrinate + 2 L-glutamine + 2 ATP + 2 H2O = hydrogenobyrinate a,c-diamide + 2 L-glutamate + 2 ADP + 2 phosphate + 2 H(+); cob(II)yrinate + 2 L-glutamine + 2 ATP + 2 H2O = cob(II)yrinate a,c diamide + 2 L-glutamate + 2 ADP + 2 phosphate + 2 H(+)
- PduO, Cob(II)alamin adenosyltransferase (COG2096; EC 2.5.1.17): GACE_2169 (AIY91190.1, 164 aa)
  (1) 2 cob(II)alamin + reduced [electron-transfer flavoprotein] + 2 ATP = 2 adenosylcob(III)alamin + 2 triphosphate + oxidized [electron-transfer flavoprotein] + 3 H(+). (2) 2 cob(II)yrinate a,c diamide + reduced [electron-transfer flavoprotein] + 2 ATP = 2 adenosylcob(III)yrinate a,c-diamide + 2 triphosphate + oxidized [electron-transfer flavoprotein] + 3 H(+)
- CobQ, Cobyric acid synthase (COG1492; EC 6.3.5.10): GACE_0719 (AIY89770.1, 464 aa)
  adenosylcob(III)yrinate a,c-diamide + 4 L-glutamine + 4 ATP + 4 H2O = adenosylcob(III)yrate + 4 L-glutamate + 4 ADP + 4 phosphate + 4 H(+)
- CobY, GTP:adenosylcobinamide-phosphate guanylyltransferase (COG2266; EC 2.7.7.62): GACE_0409 (AIY89467.1, 174 aa)
  adenosylcob(III)inamide phosphate + GTP + H(+) = adenosylcob(III)inamide-GDP + diphosphate
- CobS, Cobalamin synthase CobS (adenosylcobinamide-GDP ribazoletransferase) (COG0368; EC 2.7.8.26): GACE_0408 (AIY89466.1, 241 aa)
  (1) alpha-ribazole + adenosylcob(III)inamide-GDP = adenosylcob(III)alamin + GMP + H(+). (2) alpha-ribazole 5'-phosphate + adenosylcob(III)inamide-GDP = adenosylcob(III)alamin 5'-phosphate + GMP + H(+)
- SirB, Sirohydrochlorin ferrochelatase (COG2138; EC 4.99.1.3): GACE_1799 (AIY90827.1, 132 aa)
  (1) Co-sirohydrochlorin + 2 H(+) = sirohydrochlorin + Co(2+). (2) Co-precorrin-2 + 3 H(+) = precorrin-2 + Co(2+)
- CbiG, Cobalt-precorrin 5A hydrolase (COG2073; EC 3.7.1.12): GACE_1793 (AIY90821.1, 199 aa)
  Co-precorrin-5A + H2O = Co-precorrin-5B + acetaldehyde + H(+)
- CbiD, Cobalt-precorrin-5B methyltransferase (COG1903; EC 2.1.1.195): GACE_1790 (AIY90818.1, 307 aa)
  Co-precorrin-5B + S-adenosyl-L-methionine = Co-precorrin-6A + S-adenosyl-L-homocysteine
- CobT, NaMN:DMB phosphoribosyltransferase (COG2038; EC 2.4.2.21): GACE_0744 (AIY89793.1, 349 aa)
  5,6-dimethylbenzimidazole + nicotinate beta-D-ribonucleotide = alpha-ribazole 5'-phosphate + nicotinate + H(+)
- CbiZ, Adenosylcobinamide hydrolase (COG1865; EC 3.5.1.90): GACE_1857 (AIY90884.1, 184 aa)
  adenosylcob(III)inamide + H2O = (R)-1-aminopropan-2-ol + adenosylcob(III)yrate
Not found in this genome: CobK (COG2099), CobN (COG1429), CobT2 (COG4547), BtuR (COG2109), CbiB (COG1270), CobU (COG2087), CbiK (COG4822)
